Myo-inositol biosynthesis in Thamnophis sirtalis

Class: Polyol metabolism. Proteins placed by automatic annotation (unreviewed entries).

Sub-pathway: myo-inositol from D-glucose 6-phosphate
Step 2 of 2: inositol-phosphate phosphatase (EC 3.1.3.25). Genes: IMPA2 (A0A6I9YKE5)
  a myo-inositol phosphate + H2O = myo-inositol + phosphate [RHEA:24056]
Step 2 of 2: inositol-phosphate phosphatase (EC 3.1.3.25); D-galactose 1-phosphate phosphatase (EC 3.1.3.94). Genes: IMPA1 (A0A6I9Y669)
  a myo-inositol phosphate + H2O = myo-inositol + phosphate [RHEA:24056]
  alpha-D-galactose 1-phosphate + H2O = D-galactose + phosphate [RHEA:29315]
  1D-myo-inositol 1-phosphate + H2O = myo-inositol + phosphate [RHEA:27670]
  1D-myo-inositol 5-phosphate + H2O = myo-inositol + phosphate [RHEA:44156]
  1D-myo-inositol 3-phosphate + H2O = myo-inositol + phosphate [RHEA:30739]
  1D-myo-inositol 2-phosphate + H2O = myo-inositol + phosphate [RHEA:44152]
  adenosine 2'-phosphate + H2O = adenosine + phosphate [RHEA:37343]
  1D-myo-inositol 6-phosphate + H2O = myo-inositol + phosphate [RHEA:44160]
  glycerol 2-phosphate + H2O = glycerol + phosphate [RHEA:13105]
  alpha-D-glucose 1-phosphate + H2O = D-glucose + phosphate [RHEA:19933]
  1D-myo-inositol 4-phosphate + H2O = myo-inositol + phosphate [RHEA:30735]
  D-glucose 6-phosphate + H2O = D-glucose + phosphate [RHEA:16689]
  scyllo-inositol 1-phosphate + H2O = scyllo-inositol + phosphate [RHEA:82131]
  beta-D-fructose 1-phosphate + H2O = D-fructose + phosphate [RHEA:35603]
